A KEGG organism pathway
Organism: Thiosulfativibrio zosterae (Prokaryotes > Bacteria > other Gammaproteobacteria > Thiosulfativibrio)
Genes are placed on KEGG's reference pathway by orthology. The organism may not use every step.

## Reaction sequence 1 (genes listed for only part of it)
1) UDP-N-acetyl-alpha-D-glucosamine => UDP-3-O-(3-hydroxytetradecanoyl)-N-acetylglucosamine. (3R)-3-Hydroxytetradecanoyl-[acyl-carrier protein] + UDP-N-acetyl-alpha-D-glucosamine <=> Acyl-carrier protein + UDP-3-O-(3-hydroxytetradecanoyl)-N-acetylglucosamine (R04567, EC 2.3.1.129). Catalysed by UDP-N-acetylglucosamine acyltransferase: lpxA (THMIRHAT_13910).
2) UDP-3-O-(3-hydroxytetradecanoyl)-N-acetylglucosamine => UDP-3-O-(3-hydroxytetradecanoyl)-D-glucosamine. UDP-3-O-(3-hydroxytetradecanoyl)-N-acetylglucosamine + H2O <=> UDP-3-O-(3-hydroxytetradecanoyl)-D-glucosamine + Acetate (R04587, EC 3.5.1.108). Catalysed by UDP-3-O-[3-hydroxymyristoyl] N-acetylglucosamine deacetylase: lpxC (THMIRHAT_06810).
3) UDP-3-O-(3-hydroxytetradecanoyl)-D-glucosamine => UDP-2,3-bis(3-hydroxytetradecanoyl)glucosamine. UDP-3-O-(3-hydroxytetradecanoyl)-D-glucosamine + (3R)-3-Hydroxytetradecanoyl-[acyl-carrier protein] <=> UDP-2,3-bis(3-hydroxytetradecanoyl)glucosamine + Acyl-carrier protein (R04550, EC 2.3.1.191). Catalysed by UDP-3-O-[3-hydroxymyristoyl] glucosamine N-acyltransferase: lpxD (THMIRHAT_13930).
4) UDP-2,3-bis(3-hydroxytetradecanoyl)glucosamine => Lipid X. UDP-2,3-bis(3-hydroxytetradecanoyl)glucosamine + H2O <=> UMP + Lipid X (R04549, EC 3.6.1.54). Catalysed by UDP-2,3-diacylglucosamine hydrolase: lpxH (THMIRHAT_15720).
5) UDP-2,3-bis(3-hydroxytetradecanoyl)glucosamine + Lipid X => Lipid A disaccharide. UDP-2,3-bis(3-hydroxytetradecanoyl)glucosamine + Lipid X <=> UDP + Lipid A disaccharide (R04606, EC 2.4.1.182). Catalysed by lipid-A-disaccharide synthase: lpxB (THMIRHAT_13900).
6) Lipid A disaccharide => 2,3,2'3'-Tetrakis(3-hydroxytetradecanoyl)-D-glucosaminyl-1,6-beta-D-glucosamine 1,4'-bisphosphate. ATP + Lipid A disaccharide <=> ADP + 2,3,2'3'-Tetrakis(3-hydroxytetradecanoyl)-D-glucosaminyl-1,6-beta-D-glucosamine 1,4'-bisphosphate (R04657, EC 2.7.1.130). Catalysed by tetraacyldisaccharide 4'-kinase: lpxK (THMIRHAT_13800).
7) 2,3,2'3'-Tetrakis(3-hydroxytetradecanoyl)-D-glucosaminyl-1,6-beta-D-glucosamine 1,4'-bisphosphate => 3-Deoxy-D-manno-octulosonyl-lipid IV(A). 2,3,2'3'-Tetrakis(3-hydroxytetradecanoyl)-D-glucosaminyl-1,6-beta-D-glucosamine 1,4'-bisphosphate + CMP-3-deoxy-D-manno-octulosonate <=> 3-Deoxy-D-manno-octulosonyl-lipid IV(A) + CMP (R04658, EC 2.4.99.12). Catalysed by 3-deoxy-D-manno-octulosonic-acid transferase: kdtA_1 (THMIRHAT_01650), kdtA_2 (THMIRHAT_05850).
8) 3-Deoxy-D-manno-octulosonyl-lipid IV(A) => KDO2-lipid IVA. 3-Deoxy-D-manno-octulosonyl-lipid IV(A) + CMP-3-deoxy-D-manno-octulosonate <=> KDO2-lipid IVA + CMP (R05074, EC 2.4.99.13). Catalysed by 3-deoxy-D-manno-octulosonic-acid transferase: kdtA_1, kdtA_2.
9) KDO2-lipid IVA => Lauroyl-KDO2-lipid IV(A). Dodecanoyl-[acyl-carrier protein] + KDO2-lipid IVA <=> Lauroyl-KDO2-lipid IV(A) + Acyl-carrier protein (R05146, EC 2.3.1.241). Catalysed by Kdo2-lipid IVA lauroyltransferase/acyltransferase: lpxL (THMIRHAT_17810), htrB (THMIRHAT_20220).
10) Lauroyl-KDO2-lipid IV(A) => KDO2-lipid A. Reaction R05075. No gene is listed for this step.

## Further reactions
- Lipid IVB => Deacyl-lipid IVB. Lipid IVB + H2O <=> Deacyl-lipid IVB + (R)-3-Hydroxymyristic acid (R12198, EC 3.1.1.-). Catalysed by lipid A 3-O-deacylase: THMIRHAT_05870.
- 2,3,2'3'-Tetrakis(3-hydroxytetradecanoyl)-D-glucosaminyl-1,6-beta-D-glucosamine 1,4'-bisphosphate => Deacyl-lipid IVA. 2,3,2'3'-Tetrakis(3-hydroxytetradecanoyl)-D-glucosaminyl-1,6-beta-D-glucosamine 1,4'-bisphosphate + H2O <=> Deacyl-lipid IVA + (R)-3-Hydroxymyristic acid (R12199, EC 3.1.1.-). Catalysed by lipid A 3-O-deacylase: THMIRHAT_05870.
- D-Arabinose 5-phosphate => 3-Deoxy-D-manno-octulosonate 8-phosphate. 3-Deoxy-D-manno-octulosonate 8-phosphate + Orthophosphate <=> Phosphoenolpyruvate + D-Arabinose 5-phosphate + H2O (R03254, EC 2.5.1.55). Catalysed by 2-dehydro-3-deoxyphosphooctonate aldolase (KDO 8-P synthase): kdsA (THMIRHAT_15220).
- 3-Deoxy-D-manno-octulosonate 8-phosphate => 3-Deoxy-D-manno-octulosonate. 3-Deoxy-D-manno-octulosonate 8-phosphate + H2O <=> 3-Deoxy-D-manno-octulosonate + Orthophosphate (R03350, EC 3.1.3.45). Catalysed by 3-deoxy-D-manno-octulosonate 8-phosphate phosphatase (KDO 8-P phosphatase): THMIRHAT_09560.
- 3-Deoxy-D-manno-octulosonate => CMP-3-deoxy-D-manno-octulosonate. CTP + 3-Deoxy-D-manno-octulosonate <=> Diphosphate + CMP-3-deoxy-D-manno-octulosonate (R03351, EC 2.7.7.38). Catalysed by 3-deoxy-manno-octulosonate cytidylyltransferase (CMP-KDO synthetase): kdsB_1 (THMIRHAT_01660), kdsB_2 (THMIRHAT_13780).
- Sedoheptulose 7-phosphate <=> D-glycero-beta-D-manno-Heptose 7-phosphate (R05645, EC 5.3.1.28). Catalysed by D-sedoheptulose 7-phosphate isomerase: gmhA (THMIRHAT_05890).
- D-glycero-beta-D-manno-Heptose 7-phosphate => D-glycero-beta-D-manno-Heptose 1,7-bisphosphate. ATP + D-glycero-beta-D-manno-Heptose 7-phosphate <=> ADP + D-glycero-beta-D-manno-Heptose 1,7-bisphosphate (R05646, EC 2.7.1.167). Catalysed by D-beta-D-heptose 7-phosphate kinase / D-beta-D-heptose 1-phosphate adenosyltransferase: hldE (THMIRHAT_05880).
- D-glycero-beta-D-manno-Heptose 1,7-bisphosphate => D-glycero-beta-D-manno-Heptose 1-phosphate. D-glycero-beta-D-manno-Heptose 1,7-bisphosphate + H2O <=> D-glycero-beta-D-manno-Heptose 1-phosphate + Orthophosphate (R05647, EC 3.1.3.82). Catalysed by D-glycero-D-manno-heptose 1,7-bisphosphate phosphatase: gmhB (THMIRHAT_19800).
- D-glycero-beta-D-manno-Heptose 1-phosphate => ADP-D-glycero-beta-D-manno-heptose. ATP + D-glycero-beta-D-manno-Heptose 1-phosphate <=> Diphosphate + ADP-D-glycero-beta-D-manno-heptose (R05644, EC 2.7.7.70). Catalysed by D-beta-D-heptose 7-phosphate kinase / D-beta-D-heptose 1-phosphate adenosyltransferase: hldE.
- ADP-D-glycero-beta-D-manno-heptose <=> ADP-L-glycero-beta-D-manno-heptose (R05176, EC 5.1.3.20). Catalysed by ADP-L-glycero-D-manno-heptose 6-epimerase: hldD (THMIRHAT_17780).
- Sedoheptulose 7-phosphate <=> D-glycero-alpha-D-manno-Heptose 7-phosphate (R09769, EC 5.3.1.28). Catalysed by D-sedoheptulose 7-phosphate isomerase: gmhA.
- D-glycero-alpha-D-manno-Heptose 1,7-bisphosphate => D-glycero-alpha-D-manno-Heptose 1-phosphate. D-glycero-alpha-D-manno-Heptose 1,7-bisphosphate + H2O <=> D-glycero-alpha-D-manno-Heptose 1-phosphate + Orthophosphate (R09771, EC 3.1.3.83). Catalysed by D-glycero-D-manno-heptose 1,7-bisphosphate phosphatase: gmhB.
- Octadecanoyl-[acyl-carrier protein] + H. pylori KDO2-lipid IVA <=> Stearoyl-KDO2-lipid IVA + Acyl-carrier protein (R12193, EC 2.3.1.-). Catalysed by Kdo2-lipid IVA lauroyltransferase/acyltransferase: lpxL, htrB.
- D-Arabinose 5-phosphate <=> D-Ribulose 5-phosphate (R01530, EC 5.3.1.13). Catalysed by arabinose-5-phosphate isomerase: kpsF (THMIRHAT_05860).
- 3-Deoxy-D-manno-octulosonyl-lipid IV(A) + CMP-3-deoxy-D-manno-octulosonate <=> Di[3-deoxy-D-manno-octulosonyl]-lipid IV(A) + CMP (R06285, EC 2.4.99.13). Catalysed by 3-deoxy-D-manno-octulosonic-acid transferase: kdtA_1, kdtA_2.

## Other genes on the map
- THMIRHAT_17770: ADP-heptose--LPS heptosyltransferase [K02841; EC 2.4.99.23]
- THMIRHAT_17740: ADP-heptose--LPS heptosyltransferase [K02843; EC 2.4.99.24]
- THMIRHAT_17760: O-antigen biosynthesis protein [K02847; EC 2.4.99.26]

The pathway described above: Lipopolysaccharide biosynthesis - Thiosulfativibrio zosterae
KEGG pathway tzo00540
Class: Metabolism > Glycan biosynthesis and metabolism

Lipopolysaccharide (LPS) is the major component of the outer membrane of Gram-negative bacteria consisting of three domains: a hydrophobic anchor called lipid A, a non-repeating core oligosaccharide (OS) and a repetitive glycan polymer called O-antigen or O-polysaccharide (O-PS). The enzymes for the biosynthesis of lipid A are well conserved among Gram-negative bacterial species. The core OS connecting lipid A with O-antigen is divided into inner and outer parts. Five core types, K-12 and R1-R4, are identified in Escherichia coli, with the common inner part composed of Kdo (ketodeoxyoctulosonic acid) and Hep (heptose) residues and the outer part made of various sugar residues. O-antigen is the most variable part used for serotyping of pathogenic Escherichia coli, where about 170 types are known. All three domains are involved in toxicity, pathogenicity, antimicrobial resistance and other activities.
